UTP and CTP dephosphorylation II

Organism: Cucumis sativus
Source: CucumberCyc enzyme list, placed on PMN pathways by enzyme name (computationally predicted pathway/genome database)

Identifier: PWY-7177
Synonyms: pyrimidine nucleotides dephosphorylation
Pathway class: UTP and CTP Dephosphorylation
Evidence in the reference record: computational

Summary (from the reference record of this pathway):
The key enzyme of this pathway is apyrase (EC 3.6.1.5, apyrase). Apyrases are active against both di- and triphosphate nucleotides (NDPs and NTPs) and hydrolyze NTPs to nucleotide monophosphates (NMPs) in two distinct successive phosphate-releasing steps, with NDPs as intermediates. They are widely distributed in eukaryotic cells from yeast [PMID 10409709] to mammals [PMID 9556635], but similar enzymes have also been reported in bacteria [PMID 15576788]. They differ from ATPases, which specifically hydrolyze ATP, by hydrolyzing both ATP and ADP (although the relative rates of ATP and ADP hydrolysis differ depending on the species) [PMID 8611638]. Apyrases can be divided into ecto-apyrases, in which the catalytic domain is outside the cell [PMID 7721538], and endo-apyrases, with the catalytic site inside the cell [PMID 8611638]. Ecto-apyrases participate in neurotransmission, blood platelet aggregation, and pressure regulation. Endo-apyrases are involved in protein glycosylation and sugar level control and in regulation of membrane integrity. Apyrases are well studied in lower [PMID 8703025, 10409709, 12686557] and higher eukaryotes [PMID 9364474, 11985621, 15122917, 16752921], and less so in plants [PMID 8579614, 17434987]. They appear to be absent from bacteria and archaea. Apyrases are involved in many functions, and the pathway may be utilized in different capacities depending on specific cases. One case that has been studied involves protein and lipid glycosylation within the Golgi apparatus. NDP-sugars are synthesized in the cytosol and translocated into the Golgi lumen via specific membrane carriers. After transfer of sugar residues to proteins and lipids by galactosyltransferases, the resulting NDPs is likely hydrolyzed by the apyrases to NMPs. In this way, the NDPs, which are highly inhibitory to galactosyltransferases, do not accumulate in the lumen of the Golgi apparatus. The NMPs then exit the Golgi lumen by exchange with new cytosolic NDP-sugars via an anti-porter [PMID 9204706, 10409709].

Steps:
1. ATP + UTP + L-glutamine + H2O => 2 H+ + ADP + phosphate + CTP + L-glutamate (EC 6.3.4.2; CTPSYN-RXN)
   enzyme: CTP synthetase, encoded by Cucsa.117260, Cucsa.205180, Cucsa.049070, Cucsa.217330, Cucsa.240220
2. 2 H2O + CTP => 2 H+ + 2 phosphate + CMP (EC 3.6.1.5; RXN-12200)
   no enzyme is linked to this step in the database
3. 2 H2O + UTP => 2 H+ + 2 phosphate + UMP (EC 3.6.1.5; RXN-12199)
   no enzyme is linked to this step in the database

Genes (5): Cucsa.117260, Cucsa.205180, Cucsa.049070, Cucsa.217330, Cucsa.240220
